L-valine biosynthesis in Mucilaginibacter corticis

Class: Amino-acid biosynthesis. Proteins placed by automatic annotation (unreviewed entries).

Sub-pathway: L-valine from pyruvate
Step 1 of 4: acetolactate synthase (EC 2.2.1.6). Genes: ilvN (FO440_10535, A0A556MXG1), ilvB (FO440_10540, A0A556MXN9)
  2 pyruvate + H(+) = (2S)-2-acetolactate + CO2 [RHEA:25249]
Step 3 of 4: dihydroxy-acid dehydratase (EC 4.2.1.9). Genes: ilvD (FO440_10545, A0A556MXC1)
  (2R,3R)-2,3-dihydroxy-3-methylpentanoate = (S)-3-methyl-2-oxopentanoate + H2O [RHEA:27694]
  (2R)-2,3-dihydroxy-3-methylbutanoate = 3-methyl-2-oxobutanoate + H2O [RHEA:24809]
Step 4 of 4: branched-chain-amino-acid transaminase (EC 2.6.1.42). Genes: FO440_01015 (A0A556MSM6)
  L-isoleucine + 2-oxoglutarate = (S)-3-methyl-2-oxopentanoate + L-glutamate [RHEA:24801]
  L-leucine + 2-oxoglutarate = 4-methyl-2-oxopentanoate + L-glutamate [RHEA:18321]
  L-valine + 2-oxoglutarate = 3-methyl-2-oxobutanoate + L-glutamate [RHEA:24813]

Not placed at a step:
Other members. Genes: ilvC (FO440_10530, A0A556MXC0)
